Organism: Trichophyton equinum CBS 127.97. Proteins placed by automatic annotation (unreviewed entries).

Sub-pathway: dimethylallyl diphosphate from isopentenyl diphosphate
Step 1 of 1: isopentenyl-diphosphate Delta-isomerase (EC 5.3.3.2). Genes: TEQG_00331 (F2PHB0)
  isopentenyl diphosphate = dimethylallyl diphosphate [RHEA:23284]

Pathway: dimethylallyl diphosphate biosynthesis (isoprenoid biosynthesis) in Trichophyton equinum CBS 127.97.
